# 676756490 targets

Organism: Sisymbrium irio
Source: PlantRegMap
Method: promoter scan with the factor's binding motif, no further support

Genes with the motif in their promoter (415):
676760490, 676792872, 676708432, 676777684, 676733976, 676708928, 676763484, 676766356, 676769888, 676779012, 676747988, 676779434, 676791694, 676783892, 676779762, 676761404, 676777540, 676766306, 676726132, 676790636, 676712654, 676789548, 676772514, 676738474, 676756098,
676714596, 676703998, 676784466, 676771436, 676727448, 676748414, 676772256, 676760178, 676775630, 676702344, 676736016, 676698298, 676754388, 676763160, 676697744, 676763324, 676737582, 676791692, 676745744, 676762494, 676725406, 676722640, 676767106, 676716702, 676785470,
676757742, 676734378, 676716088, 676712490, 676704792, 676770406, 676755804, 676780430, 676736010, 676765860, 676741298, 676756434, 676773406, 676709074, 676709160, 676713906, 676720678, 676779652, 676717198, 676713646, 676770312, 676713506, 676705804, 676768040, 676789500,
676752340, 676717054, 676705064, 676743816, 676757430, 676777628, 676732392, 676727690, 676759120, 676738500, 676723950, 676714756, 676761498, 676727322, 676763620, 676741434, 676757488, 676784344, 676708020, 676736422, 676750180, 676737998, 676739134, 676778206, 676710700,
676769646, 676737954, 676785146, 676785002, 676762362, 676747546, 676703646, 676736346, 676718700, 676744342, 676698764, 676753844, 676707490, 676736012, 676745150, 676789164, 676780992, 676703586, 676772056, 676716282, 676723900, 676763772, 676785370, 676719526, 676716828,
676703592, 676704984, 676779978, 676769442, 676725166, 676790906, 676711040, 676739510, 676728792, 676761212, 676697280, 676779156, 676752830, 676765038, 676793608, 676727260, 676760006, 676719398, 676723640, 676757278, 676705660, 676716734, 676745006, 676777894, 676702184,
676732854, 676734920, 676727446, 676717674, 676776874, 676731614, 676697384, 676706974, 676696974, 676720876, 676727968, 676770250, 676775592, 676783776, 676728026, 676738744, 676717386, 676697696, 676789482, 676780266, 676728464, 676765486, 676794766, 676775086, 676760894,
676758694, 676786818, 676736426, 676750450, 676712936, 676787642, 676703850, 676703412, 676790960, 676704030, 676788138, 676733920, 676730628, 676777486, 676747636, 676762944, 676700010, 676772034, 676712976, 676763356, 676766918, 676774916, 676784444, 676740984, 676705962,
676696508, 676772642, 676709296, 676717890, 676762900, 676791618, 676789388, 676759706, 676783760, 676748324, 676783378, 676747854, 676784644, 676764574, 676714816, 676717368, 676744892, 676751442, 676790578, 676749072, 676789420, 676780046, 676785472, 676756478, 676772994,
676717396, 676778604, 676767906, 676776728, 676733274, 676768720, 676752628, 676722266, 676714240, 676776528, 676761496, 676717126, 676772996, 676697086, 676711998, 676751200, 676775320, 676770074, 676708136, 676782190, 676722378, 676743770, 676716030, 676785898, 676711878,
676741812, 676757730, 676772580, 676698294, 676734506, 676785090, 676785060, 676713034, 676750638, 676738530, 676752840, 676703880, 676714524, 676743082, 676715936, 676770010, 676708952, 676727258, 676782462, 676731374, 676768722, 676782498, 676781418, 676741924, 676765390,
676708876, 676746764, 676773316, 676741166, 676724292, 676696316, 676715140, 676750162, 676738652, 676726160, 676788678, 676723960, 676718984, 676788478, 676789246, 676704150, 676704444, 676705066, 676774230, 676771584, 676738904, 676722674, 676794268, 676710624, 676726644,
676702590, 676788806, 676760874, 676711198, 676715650, 676735734, 676783538, 676749750, 676739836, 676764520, 676726714, 676713554, 676790746, 676710758, 676707590, 676793642, 676788992, 676760420, 676716416, 676781126, 676784918, 676717216, 676782314, 676792682, 676780130,
676717000, 676711768, 676720036, 676715022, 676788300, 676730614, 676732000, 676756706, 676748802, 676719744, 676732952, 676719524, 676699372, 676793948, 676731522, 676782444, 676772640, 676712826, 676715138, 676704206, 676743602, 676760160, 676762930, 676717672, 676783556,
676746812, 676768226, 676759654, 676708960, 676738424, 676773912, 676718624, 676792874, 676742634, 676779334, 676726400, 676717414, 676734546, 676783982, 676725728, 676761448, 676789088, 676718572, 676749812, 676775182, 676742296, 676774384, 676727112, 676769796, 676700032,
676752322, 676757364, 676714674, 676768982, 676717494, 676729584, 676759552, 676717032, 676733508, 676745740, 676759628, 676744146, 676755576, 676794764, 676790968, 676779722, 676779578, 676730538, 676776524, 676700440, 676771100, 676768668, 676703380, 676702822, 676742102,
676767450, 676771066, 676781934, 676793882, 676749310, 676725286, 676709016, 676722490, 676777744, 676711920, 676729646, 676710786, 676779010, 676755292, 676746778
